Glutathione biosynthesis in Roseovarius spongiae

Class: Sulfur metabolism. Proteins placed by automatic annotation (unreviewed entries).

Sub-pathway: glutathione from L-cysteine and L-glutamate
Step 2 of 2: glutathione synthase (EC 6.3.2.3). Genes: gshB (D6850_00040, A0A3A8BAA8)
  gamma-L-glutamyl-L-cysteine + glycine + ATP = glutathione + ADP + phosphate + H(+) [RHEA:13557]
